Organism: Suricata suricatta. Proteins placed by automatic annotation (unreviewed entries).

Member: phosphatidylinositol-4,5-bisphosphate 3-kinase (EC 2.7.1.153). Genes: PIK3CG (A0A673UJC4)
  a 1,2-diacyl-sn-glycero-3-phospho-(1D-myo-inositol-4,5-bisphosphate) + ATP = a 1,2-diacyl-sn-glycero-3-phospho-(1D-myo-inositol-3,4,5-trisphosphate) + ADP + H(+) [RHEA:21292]
Member: phosphatidylinositol-4,5-bisphosphate 3-kinase (EC 2.7.1.153); phosphatidylinositol 3-kinase (EC 2.7.1.137). Genes: PIK3CD (A0A673T4M5)
  a 1,2-diacyl-sn-glycero-3-phospho-(1D-myo-inositol-4,5-bisphosphate) + ATP = a 1,2-diacyl-sn-glycero-3-phospho-(1D-myo-inositol-3,4,5-trisphosphate) + ADP + H(+) [RHEA:21292]
  a 1,2-diacyl-sn-glycero-3-phospho-(1D-myo-inositol) + ATP = a 1,2-diacyl-sn-glycero-3-phospho-(1D-myo-inositol-3-phosphate) + ADP + H(+) [RHEA:12709]
Member: phosphatidylinositol-4,5-bisphosphate 3-kinase (EC 2.7.1.153); phosphatidylinositol 3-kinase (EC 2.7.1.137). Genes: PIK3CD (A0A673T0D1)
  a 1,2-diacyl-sn-glycero-3-phospho-(1D-myo-inositol-4,5-bisphosphate) + ATP = a 1,2-diacyl-sn-glycero-3-phospho-(1D-myo-inositol-3,4,5-trisphosphate) + ADP + H(+) [RHEA:21292]
  a 1,2-diacyl-sn-glycero-3-phospho-(1D-myo-inositol) + ATP = a 1,2-diacyl-sn-glycero-3-phospho-(1D-myo-inositol-3-phosphate) + ADP + H(+) [RHEA:12709]
  1-octadecanoyl-2-(5Z,8Z,11Z,14Z)-eicosatetraenoyl-sn-glycero-3-phospho-1D-myo-inositol 4,5-bisphosphate + ATP = 1-octadecanoyl-2-(5Z,8Z,11Z,14Z-eicosatetraenoyl)-sn-glycero-3-phospho-(1D-myo-inositol 3,4,5-triphosphate) + ADP + H(+) [RHEA:43396]
Member: phosphatidylinositol-4,5-bisphosphate 3-kinase (EC 2.7.1.153); non-specific serine/threonine protein kinase (EC 2.7.11.1); phosphatidylinositol 3-kinase (EC 2.7.1.137); phosphatidylinositol-4-phosphate 3-kinase (EC 2.7.1.154). Genes: PIK3CG (A0A673UJ41)
  a 1,2-diacyl-sn-glycero-3-phospho-(1D-myo-inositol-4,5-bisphosphate) + ATP = a 1,2-diacyl-sn-glycero-3-phospho-(1D-myo-inositol-3,4,5-trisphosphate) + ADP + H(+) [RHEA:21292]
  L-seryl-[protein] + ATP = O-phospho-L-seryl-[protein] + ADP + H(+) [RHEA:17989]
  a 1,2-diacyl-sn-glycero-3-phospho-(1D-myo-inositol) + ATP = a 1,2-diacyl-sn-glycero-3-phospho-(1D-myo-inositol-3-phosphate) + ADP + H(+) [RHEA:12709]
  a 1,2-diacyl-sn-glycero-3-phospho-(1D-myo-inositol 4-phosphate) + ATP = a 1,2-diacyl-sn-glycero-3-phospho-(1D-myo-inositol-3,4-bisphosphate) + ADP + H(+) [RHEA:18373]
Member: phosphatidylinositol-4,5-bisphosphate 3-kinase (EC 2.7.1.153); non-specific serine/threonine protein kinase (EC 2.7.11.1); phosphatidylinositol 3-kinase (EC 2.7.1.137). Genes: PIK3CA (A0A673TM56)
  a 1,2-diacyl-sn-glycero-3-phospho-(1D-myo-inositol-4,5-bisphosphate) + ATP = a 1,2-diacyl-sn-glycero-3-phospho-(1D-myo-inositol-3,4,5-trisphosphate) + ADP + H(+) [RHEA:21292]
  L-seryl-[protein] + ATP = O-phospho-L-seryl-[protein] + ADP + H(+) [RHEA:17989]
  a 1,2-diacyl-sn-glycero-3-phospho-(1D-myo-inositol) + ATP = a 1,2-diacyl-sn-glycero-3-phospho-(1D-myo-inositol-3-phosphate) + ADP + H(+) [RHEA:12709]
  1-octadecanoyl-2-(5Z,8Z,11Z,14Z)-eicosatetraenoyl-sn-glycero-3-phospho-1D-myo-inositol 4,5-bisphosphate + ATP = 1-octadecanoyl-2-(5Z,8Z,11Z,14Z-eicosatetraenoyl)-sn-glycero-3-phospho-(1D-myo-inositol 3,4,5-triphosphate) + ADP + H(+) [RHEA:43396]
  1,2-dioctanoyl-sn-glycero-3-phospho-(1D-myo-inositol-4,5-bisphosphate) + ATP = 1,2-dioctanoyl-sn-glycero-3-phospho-(1D-myo-inositol-3,4,5-trisphosphate) + ADP + H(+) [RHEA:55632]
Member: phosphatidylinositol-4,5-bisphosphate 3-kinase (EC 2.7.1.153); non-specific serine/threonine protein kinase (EC 2.7.11.1). Genes: PIK3CB (A0A673TRE0)
  a 1,2-diacyl-sn-glycero-3-phospho-(1D-myo-inositol-4,5-bisphosphate) + ATP = a 1,2-diacyl-sn-glycero-3-phospho-(1D-myo-inositol-3,4,5-trisphosphate) + ADP + H(+) [RHEA:21292]
  L-seryl-[protein] + ATP = O-phospho-L-seryl-[protein] + ADP + H(+) [RHEA:17989]
  1-octadecanoyl-2-(5Z,8Z,11Z,14Z)-eicosatetraenoyl-sn-glycero-3-phospho-1D-myo-inositol 4,5-bisphosphate + ATP = 1-octadecanoyl-2-(5Z,8Z,11Z,14Z-eicosatetraenoyl)-sn-glycero-3-phospho-(1D-myo-inositol 3,4,5-triphosphate) + ADP + H(+) [RHEA:43396]
Member: phosphatidylinositol-4,5-bisphosphate 3-kinase (EC 2.7.1.153); phosphatidylinositol 3-kinase (EC 2.7.1.137). Genes: PIK3CD (A0A673TCX9)
  a 1,2-diacyl-sn-glycero-3-phospho-(1D-myo-inositol-4,5-bisphosphate) + ATP = a 1,2-diacyl-sn-glycero-3-phospho-(1D-myo-inositol-3,4,5-trisphosphate) + ADP + H(+) [RHEA:21292]
  1-octadecanoyl-2-(5Z,8Z,11Z,14Z)-eicosatetraenoyl-sn-glycero-3-phospho-1D-myo-inositol 4,5-bisphosphate + ATP = 1-octadecanoyl-2-(5Z,8Z,11Z,14Z-eicosatetraenoyl)-sn-glycero-3-phospho-(1D-myo-inositol 3,4,5-triphosphate) + ADP + H(+) [RHEA:43396]
  a 1,2-diacyl-sn-glycero-3-phospho-(1D-myo-inositol) + ATP = a 1,2-diacyl-sn-glycero-3-phospho-(1D-myo-inositol-3-phosphate) + ADP + H(+) [RHEA:12709]

Pathway: phosphatidylinositol phosphate biosynthesis (phospholipid metabolism) in Suricata suricatta.
